Phenylacetate degradation in Corynebacterium glyciniphilum AJ 3170

Class: Aromatic compound metabolism. Proteins placed by automatic annotation (unreviewed entries).

Member: phenylacetate--CoA ligase (EC 6.2.1.30). Genes: paaK2 (CGLY_12540, X5DP41)
  2-phenylacetate + ATP + CoA = phenylacetyl-CoA + AMP + diphosphate [RHEA:20956]
